Pantothenate and CoA biosynthesis - Pseudomonas thivervalensis
KEGG pathway pthv00770
Organism: Pseudomonas thivervalensis (Prokaryotes > Bacteria > other Gammaproteobacteria > Pseudomonas)
Genes are placed on KEGG's reference pathway by orthology. The organism may not use every step.
Only part of this genome's gene assignments is listed here.
Class: Metabolism > Metabolism of cofactors and vitamins

Pantothenate biosynthesis, valine/L-aspartate => pantothenate (module M00119, complete in this genome)
1. L-Valine <=> 3-Methyl-2-oxobutanoic acid. L-Valine + 2-Oxoglutarate <=> 3-Methyl-2-oxobutanoic acid + L-Glutamate (R01214, EC 2.6.1.42). Catalysed by branched-chain amino acid aminotransferase: CE140_02040.
2. 3-Methyl-2-oxobutanoic acid => 2-Dehydropantoate. 5,10-Methylenetetrahydrofolate + 3-Methyl-2-oxobutanoic acid + H2O <=> Tetrahydrofolate + 2-Dehydropantoate (R01226, EC 2.1.2.11). Catalysed by 3-methyl-2-oxobutanoate hydroxymethyltransferase: panB (CE140_23645).
3. 2-Dehydropantoate <=> (R)-Pantoate. Reaction R02472.
4. New starting compound: L-Aspartate => beta-Alanine. Reaction R00489.
5. (R)-Pantoate + beta-Alanine => Pantothenate. ATP + (R)-Pantoate + beta-Alanine <=> AMP + Diphosphate + Pantothenate (R02473, EC 6.3.2.1). Catalysed by pantoate--beta-alanine ligase: CE140_23650.

Further reactions
  Pantetheine 4'-phosphate <=> Dephospho-CoA. ATP + Pantetheine 4'-phosphate <=> Diphosphate + Dephospho-CoA (R03035, EC 2.7.7.3). Catalysed by pantetheine-phosphate adenylyltransferase: CE140_26765.
  3-Aminopropanal => beta-Alanine. 3-Aminopropanal + NAD+ + H2O <=> beta-Alanine + NADH + H+ (R00904, EC 1.2.1.3). Catalysed by aldehyde dehydrogenase (NAD+): CE140_07305.
  Pyruvate => (S)-2-Acetolactate. (S)-2-Acetolactate + CO2 <=> 2 Pyruvate (R00226, EC 2.2.1.6). Catalysed by acetolactate synthase I/II/III large subunit: ilvB (CE140_23535).
  5,6-Dihydrouracil => 3-Ureidopropionate. 5,6-Dihydrouracil + H2O <=> 3-Ureidopropionate (R02269, EC 3.5.2.2). Catalysed by dihydropyrimidinase: hydA (CE140_02145).

Modules complete in this genome
  Valine/isoleucine biosynthesis, pyruvate => valine / 2-oxobutanoate => isoleucine (M00019)
  Pyrimidine degradation, uracil => beta-alanine, thymine => 3-aminoisobutanoate (M00046)
  Pantothenate biosynthesis, valine/L-aspartate => pantothenate (M00119)
  Coenzyme A biosynthesis, pantothenate => CoA (M00120)
